D-Amino acid metabolism - Varroa jacobsoni
KEGG pathway vja00470
Organism: Varroa jacobsoni (Eukaryotes > Animals > other Arthropods > Chelicerates)
Derived from the reference map by orthology, which does not show that the pathway is active here.
Class: Metabolism > Metabolism of other amino acids

[Reactions]
D-Glutamine => D-Glutamate. D-Glutamine + H2O <=> D-Glutamate + Ammonia (R01579, EC 3.5.1.2). Catalysed by glutaminase: GLS (111273792).
meso-2,6-Diaminoheptanedioate => L-Lysine. meso-2,6-Diaminoheptanedioate <=> L-Lysine + CO2 (R00451, EC 4.1.1.20). Catalysed by diaminopimelate decarboxylase: 111273567.
